N(7)-methylguanine-tRNA biosynthesis in Kushneria phosphatilytica

Class: tRNA modification. Proteins placed by automatic annotation (unreviewed entries).

Member: tRNA (guanine(46)-N(7))-methyltransferase (EC 2.1.1.33). Genes: trmB (FY550_00570, A0A5C0ZW14)
  guanosine(46) in tRNA + S-adenosyl-L-methionine = N(7)-methylguanosine(46) in tRNA + S-adenosyl-L-homocysteine [RHEA:42708]
